Organism: Streptomyces netropsis. Proteins placed by automatic annotation (unreviewed entries).

Sub-pathway: D-alanine from L-alanine
Step 1 of 1: alanine racemase (EC 5.1.1.1). Genes: FHS38_002915 (A0A7W7LAZ1)
  L-alanine = D-alanine [RHEA:20249]

Pathway: D-alanine biosynthesis (amino-acid biosynthesis) in Streptomyces netropsis.
